A KEGG organism pathway
Organism: Azorhizobium caulinodans (Prokaryotes > Bacteria > Alphaproteobacteria > Azorhizobium)
Derived from the reference map by orthology, which does not show that the pathway is active here.

[Reactions]
  3-Hydroxy-3-(4-methylpent-3-en-1-yl)glutaryl-CoA => 7-Methyl-3-oxo-6-octenoyl-CoA. 3-Hydroxy-3-(4-methylpent-3-en-1-yl)glutaryl-CoA <=> 7-Methyl-3-oxo-6-octenoyl-CoA + Acetate (R08090, EC 4.1.3.4). Catalysed by hydroxymethylglutaryl-CoA lyase: AZC_1996.
  7-Methyl-3-oxo-6-octenoyl-CoA => 5-Methylhex-4-enoyl-CoA. 7-Methyl-3-oxo-6-octenoyl-CoA + CoA <=> 5-Methylhex-4-enoyl-CoA + Acetyl-CoA (R08091, EC 2.3.1.16). Catalysed by acetyl-CoA acyltransferase: AZC_2972.
  (2E)-5-Methylhexa-2,4-dienoyl-CoA => 3-Hydroxy-5-methylhex-4-enoyl-CoA. (2E)-5-Methylhexa-2,4-dienoyl-CoA + H2O <=> 3-Hydroxy-5-methylhex-4-enoyl-CoA (R08093, EC 4.2.1.17). Catalysed by enoyl-CoA hydratase: AZC_0802.
  5-Methyl-3-oxo-4-hexenoyl-CoA => 3-Methylcrotonyl-CoA. 5-Methyl-3-oxo-4-hexenoyl-CoA + CoA <=> 3-Methylcrotonyl-CoA + Acetyl-CoA (R08095, EC 2.3.1.16). Catalysed by acetyl-CoA acyltransferase: AZC_2972.
  cis-2-Methyl-5-isopropylhexa-2,5-dienoyl-CoA => 3-Hydroxy-2,6-dimethyl-5-methylene-heptanoyl-CoA. cis-2-Methyl-5-isopropylhexa-2,5-dienoyl-CoA + H2O <=> 3-Hydroxy-2,6-dimethyl-5-methylene-heptanoyl-CoA (R06411, EC 4.2.1.17). Catalysed by enoyl-CoA hydratase: AZC_0802.
  trans-2-Methyl-5-isopropylhexa-2,5-dienoyl-CoA => 3-Hydroxy-2,6-dimethyl-5-methylene-heptanoyl-CoA. trans-2-Methyl-5-isopropylhexa-2,5-dienoyl-CoA + H2O <=> 3-Hydroxy-2,6-dimethyl-5-methylene-heptanoyl-CoA (R06412, EC 4.2.1.17). Catalysed by enoyl-CoA hydratase: AZC_0802.

This pathway is Pinene, camphor and geraniol degradation - Azorhizobium caulinodans.
KEGG pathway azc00907
Class: Metabolism > Metabolism of terpenoids and polyketides
